Organism: Photobacterium marinum. Proteins placed by automatic annotation (unreviewed entries).

Sub-pathway: 2-oxobutanoate from L-threonine
Step 1 of 1: threonine ammonia-lyase (EC 4.3.1.19). Genes: ilvA (C942_04065, L8J4H6)
  L-threonine = 2-oxobutanoate + NH4(+) [RHEA:22108]

Sub-pathway: L-isoleucine from 2-oxobutanoate
Step 1 of 4: acetolactate synthase (EC 2.2.1.6). Genes: C942_04069 (L8J6M8), C942_02256 (L8J761), C942_02255 (L8JAW2)
  2 pyruvate + H(+) = (2S)-2-acetolactate + CO2 [RHEA:25249]
Step 2 of 4: ketol-acid reductoisomerase (NADP(+)) (EC 1.1.1.86); ketol-acid reductoisomerase [NAD(P)(+)] (EC 1.1.1.383). Genes: ilvC (C942_03194, L8J7D9)
  (2R)-2,3-dihydroxy-3-methylbutanoate + NADP(+) = (2S)-2-acetolactate + NADPH + H(+) [RHEA:22068]
  (2R,3R)-2,3-dihydroxy-3-methylpentanoate + NADP(+) = (S)-2-ethyl-2-hydroxy-3-oxobutanoate + NADPH + H(+) [RHEA:13493]
Step 3 of 4: dihydroxy-acid dehydratase (EC 4.2.1.9). Genes: ilvD (C942_04066, L8J672)
  (2R)-2,3-dihydroxy-3-methylbutanoate = 3-methyl-2-oxobutanoate + H2O [RHEA:24809]
  (2R,3R)-2,3-dihydroxy-3-methylpentanoate = (S)-3-methyl-2-oxopentanoate + H2O [RHEA:27694]
Step 4 of 4: branched-chain-amino-acid transaminase (EC 2.6.1.42). Genes: ilvE (C942_04067, L8J2N8)
  L-leucine + 2-oxoglutarate = 4-methyl-2-oxopentanoate + L-glutamate [RHEA:18321]
  L-valine + 2-oxoglutarate = 3-methyl-2-oxobutanoate + L-glutamate [RHEA:24813]
  L-isoleucine + 2-oxoglutarate = (S)-3-methyl-2-oxopentanoate + L-glutamate [RHEA:24801]

Pathway: L-isoleucine biosynthesis (amino-acid biosynthesis) in Photobacterium marinum.
